A KEGG organism pathway
Organism: Francisella salina (Prokaryotes > Bacteria > other Gammaproteobacteria > Francisella)
Derived from the reference map by orthology, which does not show that the pathway is active here.

Reaction sequence 1 (genes listed for only part of it)
1. L-Aspartate => 4-Phospho-L-aspartate. ATP + L-Aspartate <=> ADP + 4-Phospho-L-aspartate (R00480, EC 2.7.2.4). Catalysed by aspartate kinase: F7308_0527, F7308_1876; bifunctional aspartokinase / homoserine dehydrogenase 1: F7308_1808.
2. 4-Phospho-L-aspartate => L-Aspartate 4-semialdehyde. L-Aspartate 4-semialdehyde + Orthophosphate + NADP+ <=> 4-Phospho-L-aspartate + NADPH + H+ (R02291, EC 1.2.1.11). Catalysed by aspartate-semialdehyde dehydrogenase: F7308_1809.
3. L-Aspartate 4-semialdehyde => (2S,4S)-4-Hydroxy-2,3,4,5-tetrahydrodipicolinate. L-Aspartate 4-semialdehyde + Pyruvate <=> (2S,4S)-4-Hydroxy-2,3,4,5-tetrahydrodipicolinate + H2O (R10147, EC 4.3.3.7). Catalysed by 4-hydroxy-tetrahydrodipicolinate synthase: F7308_1874.
4. (2S,4S)-4-Hydroxy-2,3,4,5-tetrahydrodipicolinate => 2,3,4,5-Tetrahydrodipicolinate. 2,3,4,5-Tetrahydrodipicolinate + NAD+ + H2O <=> (2S,4S)-4-Hydroxy-2,3,4,5-tetrahydrodipicolinate + NADH + H+ (R04198, EC 1.17.1.8). Catalysed by 4-hydroxy-tetrahydrodipicolinate reductase: F7308_1875. Alternatively: 2,3,4,5-Tetrahydrodipicolinate + NADP+ + H2O <=> (2S,4S)-4-Hydroxy-2,3,4,5-tetrahydrodipicolinate + NADPH + H+ (R04199, EC 1.17.1.8). Catalysed by 4-hydroxy-tetrahydrodipicolinate reductase: F7308_1875.
5. 2,3,4,5-Tetrahydrodipicolinate => N-Succinyl-2-L-amino-6-oxoheptanedioate. Succinyl-CoA + 2,3,4,5-Tetrahydrodipicolinate + H2O <=> CoA + N-Succinyl-2-L-amino-6-oxoheptanedioate (R04365, EC 2.3.1.117). Catalysed by 2,3,4,5-tetrahydropyridine-2,6-dicarboxylate N-succinyltransferase: F7308_1873.
6. N-Succinyl-2-L-amino-6-oxoheptanedioate <=> N-Succinyl-LL-2,6-diaminoheptanedioate. Reaction R04475. No gene is listed for this step.
7. N-Succinyl-LL-2,6-diaminoheptanedioate => LL-2,6-Diaminoheptanedioate. Reaction R02734. No gene is listed for this step.
8. LL-2,6-Diaminoheptanedioate <=> meso-2,6-Diaminoheptanedioate. Reaction R02735. No gene is listed for this step.
9. meso-2,6-Diaminoheptanedioate => L-Lysine. meso-2,6-Diaminoheptanedioate <=> L-Lysine + CO2 (R00451, EC 4.1.1.20). Catalysed by diaminopimelate decarboxylase: F7308_0963, F7308_0709, F7308_1872.

Further reactions
  meso-2,6-Diaminoheptanedioate => UDP-N-acetylmuramoyl-L-alanyl-gamma-D-glutamyl-meso-2,6-diaminopimelate. ATP + UDP-N-acetylmuramoyl-L-alanyl-D-glutamate + meso-2,6-Diaminoheptanedioate <=> ADP + Orthophosphate + UDP-N-acetylmuramoyl-L-alanyl-gamma-D-glutamyl-meso-2,6-diaminopimelate (R02788, EC 6.3.2.13). Catalysed by UDP-N-acetylmuramoyl-L-alanyl-D-glutamate--2,6-diaminopimelate ligase: F7308_1814.
  UDP-N-acetylmuramoyl-L-alanyl-gamma-D-glutamyl-meso-2,6-diaminopimelate => UDP-N-acetylmuramoyl-L-alanyl-D-glutamyl-6-carboxy-L-lysyl-D-alanyl-D-alanine. ATP + UDP-N-acetylmuramoyl-L-alanyl-gamma-D-glutamyl-meso-2,6-diaminopimelate + D-Alanyl-D-alanine <=> ADP + Orthophosphate + UDP-N-acetylmuramoyl-L-alanyl-D-glutamyl-6-carboxy-L-lysyl-D-alanyl-D-alanine (R04617, EC 6.3.2.10). Catalysed by UDP-N-acetylmuramoyl-tripeptide--D-alanyl-D-alanine ligase: F7308_1811.
  L-Homoserine <=> L-Aspartate 4-semialdehyde. L-Homoserine + NAD+ <=> L-Aspartate 4-semialdehyde + NADH + H+ (R01773, EC 1.1.1.3). Catalysed by bifunctional aspartokinase / homoserine dehydrogenase 1: F7308_1808.
  L-Homoserine <=> L-Aspartate 4-semialdehyde. L-Homoserine + NADP+ <=> L-Aspartate 4-semialdehyde + NADPH + H+ (R01775, EC 1.1.1.3). Catalysed by bifunctional aspartokinase / homoserine dehydrogenase 1: F7308_1808.

This pathway is Lysine biosynthesis - Francisella salina.
KEGG pathway frt00300
Class: Metabolism > Amino acid metabolism
